A KEGG organism pathway
Organism: Acinetobacter ursingii (Prokaryotes > Bacteria > other Gammaproteobacteria > Acinetobacter)
Derived from the reference map by orthology, which does not show that the pathway is active here.
Only part of this genome's gene assignments is listed here.

## Genes
  URS_0965: exodeoxyribonuclease III [K01142; EC 3.1.11.2]
  URS_1049: DNA-4-methyladenine glycosylase [K01246; EC 3.2.2.20]
  URS_1681: DNA ligase [K01972; EC 6.5.1.2]
  URS_0245: DNA polymerase I [K02335; EC 2.7.7.7]
  URS_1046: A/G-specific adenine glycosylase [K03575; EC 3.2.2.31]
  URS_2474: uracil-DNA glycosylase, family 1 [K03648; EC 3.2.2.27]
  URS_0456: DNA-3-methyladenine glycosylase II [K03652; EC 3.2.2.21]
  URS_0941: single-stranded-DNA-specific exonuclease [K07462; EC 3.1.-.-]
  URS_0457: formamidopyrimidine-DNA glycosylase [K10563; EC 3.2.2.23, 4.2.99.18]
  URS_1984: endonuclease III [K10773; EC 3.2.2.-, 4.2.99.18]

The pathway described above: Base excision repair - Acinetobacter ursingii
KEGG pathway aug03410
Class: Genetic Information Processing > Replication and repair

Base excision repair (BER) is the predominant DNA damage repair pathway for the processing of small base lesions, derived from oxidation and alkylation damages. BER is normally defined as DNA repair initiated by lesion-specific DNA glycosylases and completed by either of the two sub-pathways: short-patch BER where only one nucleotide is replaced and long-patch BER where 2-13 nucleotides are replaced. Each sub-pathway of BER relies on the formation of protein complexes that assemble at the site of the DNA lesion and facilitate repair in a coordinated fashion. This process of complex formation appears to provide an increase in specificity and efficiency to the BER pathway, thereby facilitating the maintenance of genome integrity by preventing the accumulation of highly toxic repair intermediates.
